L-lysine degradation via saccharopine pathway in Sinorhizobium mexicanum

Class: Amino-acid degradation. Proteins placed by automatic annotation (unreviewed entries).

Sub-pathway: glutaryl-CoA from L-lysine
Step 6 of 6: dihydrolipoyllysine-residue succinyltransferase (EC 2.3.1.61). Genes: odhB (FKV68_19255, A0A859QSE6)
  N(6)-[(R)-dihydrolipoyl]-L-lysyl-[protein] + succinyl-CoA = N(6)-[(R)-S(8)-succinyldihydrolipoyl]-L-lysyl-[protein] + CoA [RHEA:15213]
